L-leucine biosynthesis in Colletotrichum simmondsii

Class: Amino-acid biosynthesis. Proteins placed by automatic annotation (unreviewed entries).

Sub-pathway: L-leucine from 3-methyl-2-oxobutanoate
Step 2 of 4: 3-isopropylmalate dehydratase (EC 4.2.1.33). Genes: CSIM01_02508 (A0A135S7R6)
  (2R,3S)-3-isopropylmalate = (2S)-2-isopropylmalate [RHEA:32287]
Step 3 of 4: 3-isopropylmalate dehydrogenase (EC 1.1.1.85). Genes: CSIM01_10608 (A0A135SJM1), CSIM01_03352 (A0A135SZ34)
  (2R,3S)-3-isopropylmalate + NAD(+) = 4-methyl-2-oxopentanoate + CO2 + NADH [RHEA:32271]
